EMBL GEMs Micromonospora chersina DSM 44151: Fatty acid activation
Organism: Micromonospora chersina DSM 44151
6 reactions and 7 genes.
The model file names no subsystems; reactions are grouped by the subsystem or pathway that their identifiers have in BiGG, VMH, KEGG or MetaCyc, so a group may be only a fragment of its pathway.

reaction | equation | compartment | EC | gene rule | PMID
Fatty acid  CoA ligase  hexadecanoate | ATP + CoA + Hexadecanoate (n-C16:0) → AMP + Palmitoyl-CoA (n-C16:0CoA) + Diphosphate | cytosol | 6.2.1.3 | WP_091305525.1 or WP_091305858.1 or WP_091306631.1 or WP_091308144.1 or WP_091308327.1 or WP_091309324.1 or WP_091320446.1 | -
Fatty acid  CoA ligase  hexadecenoate | ATP + CoA + Hexadecenoate (n-C16:1) → AMP + Hexadecenoyl-CoA (n-C16:1CoA) + Diphosphate | cytosol | - | WP_091305525.1 or WP_091306631.1 or WP_091308144.1 or WP_091309324.1 | -
Fatty acid  CoA ligase  octadecanoate | ATP + CoA + Octadecanoate (n-C18:0) → AMP + Diphosphate + Stearoyl-CoA (n-C18:0CoA) | cytosol | 6.2.1.3 | WP_091305525.1 | -
Fatty acid  CoA ligase  octadecenoate | ATP + CoA + Octadecenoate (n-C18:1) → AMP + Octadecenoyl-CoA (n-C18:1CoA) + Diphosphate | cytosol | - | WP_091305525.1 or WP_091306631.1 or WP_091308144.1 or WP_091309324.1 | -
Fatty-acid--CoA ligase | ATP + CoA + Arachidic acid → AMP + Diphosphate + Arachidyl coenzyme A | cytosol | - | WP_091305525.1 | -
Fatty-acid--CoA ligase (octanoate) | ATP + CoA + Octanoate (n-C8:0) → AMP + Octanoyl-CoA (n-C8:0CoA) + Diphosphate | cytosol | 6.2.1.3 | WP_091305525.1 | -

Genes: WP_091305525.1, WP_091305858.1, WP_091306631.1, WP_091308144.1, WP_091308327.1, WP_091309324.1, WP_091320446.1